Organism: Paenibacillus crassostreae. Proteins placed by automatic annotation (unreviewed entries).

Sub-pathway: (S)-allantoin from urate
Step 1 of 3: factor independent urate hydroxylase (EC 1.7.3.3). Genes: PNBC_17140 (A0A167B4S5)
  urate + O2 + H2O = 5-hydroxyisourate + H2O2 [RHEA:21368]
Step 3 of 3: 2-oxo-4-hydroxy-4-carboxy-5-ureidoimidazoline decarboxylase (EC 4.1.1.97). Genes: PNBC_17145 (A0A167B4U2)
  5-hydroxy-2-oxo-4-ureido-2,5-dihydro-1H-imidazole-5-carboxylate + H(+) = (S)-allantoin + CO2 [RHEA:26301]

Pathway: urate degradation (purine metabolism) in Paenibacillus crassostreae.
